One subsystem of EMBL GEMs Anaeroarcus burkinensis DSM 6283, a genome-scale metabolic model of Anaeroarcus burkinensis DSM 6283: 13 reactions and 12 genes.
The model file names no subsystems; reactions are grouped by the subsystem or pathway that their identifiers have in BiGG, VMH, KEGG or MetaCyc, so a group may be only a fragment of its pathway.

1. Acetylornithine deacetylase, EC 3.5.1.14, 3.5.1.16
   N2-Acetyl-L-ornithine + H2O → Acetate + L Ornithine  (cytosol)
   Genes: WP_027938299.1

2. Ornithine carbamoyltransferase, EC 2.1.3.3
   Carbamoyl phosphate + L Ornithine ⇌ L-Citrulline + H+ + Phosphate  (cytosol)
   Genes: WP_027936975.1

3. Ornithine transacetylase, EC 2.3.1.35
   N2-Acetyl-L-ornithine + L-Glutamate ⇌ N-Acetyl-L-glutamate + L Ornithine  (cytosol)
   Genes: WP_018703329.1

4. Arginase, EC 3.5.3.1
   L-Arginine + H2O → Urea + L Ornithine  (cytosol)
   Genes: WP_018702669.1

5. Dihydroxy acid dehydratase  2 3 dihydroxy 3 methylpentanoate
   (R)-2,3-Dihydroxy-3-methylpentanoate → H2O + R 2 Oxo 3 methylpentanoate  (cytosol)
   Genes: WP_027937350.1

6. Isoleucine dehydrogenase, EC 1.4.1.20, 1.4.1.9
   H2O + L-Isoleucine + NAD+ ⇌ H+ + NADH + Ammonium + R 2 Oxo 3 methylpentanoate  (cytosol)
   Genes: WP_027938607.1

7. Imidazoleglycerol phosphate dehydratase, EC 4.2.1.19
   D-erythro-1-(Imidazol-4-yl)glycerol 3-phosphate + H+ → H2O + 3-(Imidazol-4-yl)-2-oxopropyl phosphate  (cytosol)
   Genes: WP_027937936.1

8. Histidinol phosphate transaminase, EC 2.6.1.9
   L-Glutamate + 3-(Imidazol-4-yl)-2-oxopropyl phosphate → 2-Oxoglutarate + H+ + L-Histidinol phosphate  (cytosol)
   Genes: WP_027937871.1 or WP_027937935.1

9. Phosphoribosyl AMP cyclohydrolase, EC 3.5.4.19
   H+ + H2O + 1-(5-Phosphoribosyl)-AMP → 1-(5-Phosphoribosyl)-5-[(5-phosphoribosylamino)methylideneamino]imidazole-4-carboxamide  (cytosol)
   Genes: WP_018703010.1

10. 5 deoxyribos 5 ylhomocysteinase, EC 4.4.1.21
   H2O + S-Ribosyl-L-homocysteine → L-Homocysteine + D-Ribose  (cytosol)

11. O succinylhomoserine lyase  methanethiol, EC 4.2.99.9
   O-Succinyl-L-homoserine + Methanethiol → H+ + L-Methionine + Succinate  (cytosol)

12. Tryptophanase  L cysteine, EC 4.4.1.1, 4.4.1.28, 4.4.1.8
   L-Cysteine + H2O → H+ + Hydrogen sulfide + Ammonium + Pyruvate  (cytosol)
   Genes: WP_027938499.1

13. 2 keto 4 methylthiobutyrate transamination
   L-Aspartate + 2-keto-4-methylthiobutyrate → L-Methionine + Oxaloacetate  (cytosol)
   Genes: WP_027937416.1

Subsystem: Amino acids and related molecules